Organism: Lysobacter silvisoli. Proteins placed by automatic annotation (unreviewed entries).

Member: enoyl-[acyl-carrier-protein] reductase (NADH) (EC 1.3.1.9). Genes: DX914_01750 (A0A371K1Y9)
  a 2,3-saturated acyl-[ACP] + NAD(+) = a (2E)-enoyl-[ACP] + NADH + H(+) [RHEA:10240]
Member: beta-ketoacyl-[acyl-carrier-protein] synthase III (EC 2.3.1.180). Genes: fabH (DX914_01925, A0A371K271)
  malonyl-[ACP] + acetyl-CoA + H(+) = 3-oxobutanoyl-[ACP] + CO2 + CoA [RHEA:12080]
Member: 3-oxoacyl-[acyl-carrier-protein] reductase (EC 1.1.1.100). Genes: DX914_01935 (A0A371K1Y3)
  a (3R)-hydroxyacyl-[ACP] + NADP(+) = a 3-oxoacyl-[ACP] + NADPH + H(+) [RHEA:17397]
Member: 3-hydroxyacyl-CoA dehydrogenase (EC 1.1.1.35). Genes: DX914_05100 (A0A371K3S4)
  a (3S)-3-hydroxyacyl-CoA + NAD(+) = a 3-oxoacyl-CoA + NADH + H(+) [RHEA:22432]
Member: beta-ketoacyl-[acyl-carrier-protein] synthase I (EC 2.3.1.41); beta-ketoacyl-[acyl-carrier-protein] synthase II (EC 2.3.1.179). Genes: fabF (DX914_01945, A0A371K1Z0)
  a fatty acyl-[ACP] + malonyl-[ACP] + H(+) = a 3-oxoacyl-[ACP] + holo-[ACP] + CO2 [RHEA:22836]
  (9Z)-hexadecenoyl-[ACP] + malonyl-[ACP] + H(+) = 3-oxo-(11Z)-octadecenoyl-[ACP] + holo-[ACP] + CO2 [RHEA:55040]
Other members. Genes: DX914_18270 (A0A371JX45), DX914_15315 (A0A371JXL0), acpP (DX914_01940, A0A371K246), DX914_05095 (A0A371K3K3), DX914_05105 (A0A371K3K8), DX914_05225 (A0A371K3M1), DX914_05180 (A0A371K3M2), DX914_05110 (A0A371K3R2), DX914_05160 (A0A371K3S5)

Pathway: fatty acid biosynthesis (lipid metabolism) in Lysobacter silvisoli.
